A KEGG organism pathway
Organism: Acromyrmex echinatior (Panamanian leafcutter ant) (Eukaryotes > Animals > Insects > Hymenoptera)
Derived from the reference map by orthology, which does not show that the pathway is active here.

[Reaction sequence 1]
(1) L-Glutamate => 4-Aminobutanoate. L-Glutamate <=> 4-Aminobutanoate + CO2 (R00261, EC 4.1.1.15). Catalysed by glutamate decarboxylase: Gad1 (105151330).
(2) 4-Aminobutanoate <=> Succinate semialdehyde. 4-Aminobutanoate + 2-Oxoglutarate <=> Succinate semialdehyde + L-Glutamate (R01648, EC 2.6.1.19). Catalysed by 4-aminobutyrate aminotransferase / (S)-3-amino-2-methylpropionate transaminase: Gabat (105144272).
(3) Succinate semialdehyde => Succinate. Succinate semialdehyde + NAD+ + H2O <=> Succinate + NADH + H+ (R00713, EC 1.2.1.24). Catalysed by succinate-semialdehyde dehydrogenase: Ssadh (105143617).

[Further reactions]
L-Glutamate <=> Ammonia + 2-Oxoglutarate. L-Glutamate + NAD+ + H2O <=> 2-Oxoglutarate + Ammonia + NADH + H+ (R00243, EC 1.4.1.3). Catalysed by glutamate dehydrogenase (NAD(P)+): Gdh (105153370).
L-Glutamine + 2-Oxoglutarate => L-Glutamate. 2 L-Glutamate + NAD+ <=> L-Glutamine + 2-Oxoglutarate + NADH + H+ (R00093, EC 1.4.1.14). Catalysed by glutamate synthase (NADH): 105149802.
L-Glutamate <=> Ammonia + 2-Oxoglutarate. L-Glutamate + NADP+ + H2O <=> 2-Oxoglutarate + Ammonia + NADPH + H+ (R00248, EC 1.4.1.3). Catalysed by glutamate dehydrogenase (NAD(P)+): Gdh.
L-Glutamate => L-Glutamine. ATP + L-Glutamate + Ammonia <=> ADP + Orthophosphate + L-Glutamine (R00253, EC 6.3.1.2). Catalysed by glutamine synthetase: Gs2 (105146158).
L-Glutamine => Ammonia + L-Glutamate. L-Glutamine + H2O <=> L-Glutamate + Ammonia (R00256, EC 3.5.1.2, 6.3.5.5). Catalysed by glutaminase: GLS (105153850); carbamoyl-phosphate synthase / aspartate carbamoyltransferase / dihydroorotase: rudimentary (105153614).
L-Glutamine => Carbamoyl phosphate. 2 ATP + L-Glutamine + HCO3- + H2O <=> 2 ADP + Orthophosphate + L-Glutamate + Carbamoyl phosphate (R00575, EC 6.3.5.5). Catalysed by carbamoyl-phosphate synthase / aspartate carbamoyltransferase / dihydroorotase: rudimentary.
2-Oxoglutaramate => 2-Oxoglutarate. 2-Oxoglutaramate + H2O <=> 2-Oxoglutarate + Ammonia (R00269, EC 3.5.1.3). Catalysed by omega-amidase: 105150355.
L-Glutamine => D-Glucosamine 6-phosphate. L-Glutamine + D-Fructose 6-phosphate <=> L-Glutamate + D-Glucosamine 6-phosphate (R00768, EC 2.6.1.16). Catalysed by glutamine---fructose-6-phosphate transaminase (isomerizing): Gfat2 (105148856).
L-Glutamine => 5-Phosphoribosylamine. 5-Phosphoribosylamine + Diphosphate + L-Glutamate <=> L-Glutamine + 5-Phospho-alpha-D-ribose 1-diphosphate + H2O (R01072, EC 2.4.2.14). Catalysed by amidophosphoribosyltransferase: 105144568.
L-Alanine <=> Pyruvate. L-Alanine + 2-Oxoglutarate <=> Pyruvate + L-Glutamate (R00258, EC 2.6.1.2). Catalysed by alanine transaminase: 105145350, 105145352, 105145367.
2-Oxosuccinamate => Oxaloacetate. 2-Oxosuccinamate + H2O <=> Oxaloacetate + Ammonia (R00348, EC 3.5.1.3). Catalysed by omega-amidase: 105150355.
L-Aspartate <=> Oxaloacetate. L-Aspartate + 2-Oxoglutarate <=> Oxaloacetate + L-Glutamate (R00355, EC 2.6.1.1). Catalysed by aspartate aminotransferase, cytoplasmic: Got1 (105148219); aspartate aminotransferase, mitochondrial: Got2 (105145903).
D-Aspartate => Oxaloacetate. D-Aspartate + H2O + Oxygen <=> Oxaloacetate + Ammonia + Hydrogen peroxide (R00359, EC 1.4.3.1). Catalysed by D-aspartate oxidase: Daao1 (105147298).
L-Asparagine => L-Aspartate. L-Asparagine + H2O <=> L-Aspartate + Ammonia (R00485, EC 3.5.1.1). Catalysed by L-asparaginase / beta-aspartyl-peptidase: 105148177.
L-Aspartate <=> L-Asparagine. ATP + L-Aspartate + L-Glutamine + H2O <=> AMP + Diphosphate + L-Asparagine + L-Glutamate (R00578, EC 6.3.5.4). Catalysed by asparagine synthase (glutamine-hydrolysing): AsnS (105152281).
L-Aspartate => N6-(1,2-Dicarboxyethyl)-AMP. GTP + IMP + L-Aspartate <=> GDP + Orthophosphate + N6-(1,2-Dicarboxyethyl)-AMP (R01135, EC 6.3.4.4). Catalysed by adenylosuccinate synthase: Adss (105146765).
N6-(1,2-Dicarboxyethyl)-AMP => Fumarate. N6-(1,2-Dicarboxyethyl)-AMP <=> Fumarate + AMP (R01083, EC 4.3.2.2). Catalysed by adenylosuccinate lyase: Adsl (105152088).
L-Aspartate => N-Carbamoyl-L-aspartate. Carbamoyl phosphate + L-Aspartate <=> Orthophosphate + N-Carbamoyl-L-aspartate (R01397, EC 2.1.3.2). Catalysed by carbamoyl-phosphate synthase / aspartate carbamoyltransferase / dihydroorotase: rudimentary.
L-Aspartate => N-(L-Arginino)succinate. ATP + L-Citrulline + L-Aspartate <=> AMP + Diphosphate + N-(L-Arginino)succinate (R01954, EC 6.3.4.5). Catalysed by argininosuccinate synthase: Ass (105144988).

[Compounds on the reference map, across all species]
Ammonia; Pyruvate; L-Glutamate; 2-Oxoglutarate; Oxaloacetate; L-Alanine; Succinate; L-Aspartate; L-Glutamine; Fumarate; L-Asparagine; Citrate; Carbamoyl phosphate; Succinate semialdehyde; 4-Aminobutanoate; D-Glucosamine 6-phosphate; D-Aspartate; N-Carbamoyl-L-aspartate; 2-Oxoglutaramate; N-Acetyl-L-aspartate; 2-Oxosuccinamate; 5-Phosphoribosylamine; N-(L-Arginino)succinate; N6-(1,2-Dicarboxyethyl)-AMP; (S)-1-Pyrroline-5-carboxylate; N-Acetylaspartylglutamate; beta-Citryl-L-glutamate; N-Acetylaspartylglutamylglutamate

The pathway described above: Alanine, aspartate and glutamate metabolism - Acromyrmex echinatior (Panamanian leafcutter ant)
KEGG pathway aec00250
Class: Metabolism > Amino acid metabolism

[Modules complete in this genome]
GABA (gamma-Aminobutyrate) shunt (M00027)

[Related pathways]
Glycolysis / Gluconeogenesis; Citrate cycle (TCA cycle); Arginine biosynthesis; Purine metabolism; Pyrimidine metabolism; Glycine, serine and threonine metabolism; Arginine and proline metabolism; Histidine metabolism; beta-Alanine metabolism; D-Amino acid metabolism; Glutathione metabolism; Amino sugar and nucleotide sugar metabolism; Pyruvate metabolism; Glyoxylate and dicarboxylate metabolism; Butanoate metabolism; Nicotinate and nicotinamide metabolism; Pantothenate and CoA biosynthesis; Porphyrin metabolism; Nitrogen metabolism
